Ether lipid biosynthesis in Mus musculus

Class: Glycerolipid metabolism. Proteins placed by automatic annotation (unreviewed entries).

Member: alkylglycerone-phosphate synthase (EC 2.5.1.26). Genes: Agps (A2AL49)
  a long chain fatty alcohol + a 1-acylglycerone 3-phosphate = a 1-O-alkylglycerone 3-phosphate + a long-chain fatty acid + H(+) [RHEA:36171]
Member: alkylglycerone-phosphate synthase (EC 2.5.1.26). Genes: Agps (A2AL50)
  a long chain fatty alcohol + a 1-acylglycerone 3-phosphate = a 1-O-alkylglycerone 3-phosphate + a long-chain fatty acid + H(+) [RHEA:36171]
  1-hexadecanoylglycerone 3-phosphate + hexadecan-1-ol = 1-O-hexadecylglycerone 3-phosphate + hexadecanoate + H(+) [RHEA:40659]
  1-hexadecanoylglycerone 3-phosphate + a long-chain fatty acid = a 1-acylglycerone 3-phosphate + hexadecanoate [RHEA:40727]
Member: alkylglycerone-phosphate synthase (EC 2.5.1.26). Genes: Agps (H3BKN2)
  a long chain fatty alcohol + a 1-acylglycerone 3-phosphate = a 1-O-alkylglycerone 3-phosphate + a long-chain fatty acid + H(+) [RHEA:36171]
  1-hexadecanoylglycerone 3-phosphate + a long-chain fatty acid = a 1-acylglycerone 3-phosphate + hexadecanoate [RHEA:40727]
  1-hexadecanoylglycerone 3-phosphate + hexadecan-1-ol = 1-O-hexadecylglycerone 3-phosphate + hexadecanoate + H(+) [RHEA:40659]
